GMP biosynthesis in Pseudescherichia vulneris NBRC 102420

Class: Purine metabolism. Proteins placed by automatic annotation (unreviewed entries).

Other members. Genes: guaA (EV102420_05_00600, A0A090UX85)
